Pathway: Integrated stress response (ISR) signaling pathway - Seriola dumerili (greater amberjack)
KEGG pathway sdu04156
Organism: Seriola dumerili (greater amberjack) (Eukaryotes > Animals > Fishes > other Teleostei)
Genes are placed on KEGG's reference pathway by orthology. The organism may not use every step.
Class: Cellular Processes > Cell growth and death

## Genes
  eif2s1b (111235659): eukaryotic translation initiation factor 2 subunit 1 [K03237]
  eif2s2 (111220525): eukaryotic translation initiation factor 2 subunit 2 [K03238]
  eif2b1 (111217825): translation initiation factor eIF-2B subunit alpha [K03239]
  eif2b5 (111229129): translation initiation factor eIF-2B subunit epsilon [K03240]
  eif2b3 (111228967): translation initiation factor eIF-2B subunit gamma [K03241]
  eif2s3 (111238319): translation initiation factor 2 subunit 3 [K03242]
  eif2b4 (111240415): translation initiation factor eIF-2B subunit delta [K03680]
  eif2b2 (111240360): translation initiation factor eIF-2B subunit beta [K03754]
  hspa9 (111236383): stress-70 protein, mitochondrial [K04043]
  hspd1 (111218421): 60 kDa heat shock protein, mitochondrial [K04077; EC 5.6.1.7]
  hsp90ab1 (111235649): heat shock protein HSP 90-beta [K04079]
  hsp90aa1.2 (111235802): heat shock protein HSP 90-alpha [K04079]
  hsp90aa1.1 (111235810): heat shock protein HSP 90-alpha 1 [K04079]
  atf4a (111216707): cyclic AMP-dependent transcription factor ATF-4-like isoform X1 [K04374]
  atf4b (111230364): cyclic AMP-dependent transcription factor ATF-4-like [K04374]
  ddit3 (111223952): DNA damage-inducible transcript 3 protein [K04452]
  hdr (111230580): tumor necrosis factor receptor superfamily member 10B-like isoform X1 [K04722]
  tnfrsfa (111239057): tumor necrosis factor receptor superfamily member 10A-like isoform X1 [K04722]
  ppp1caa (111217471): serine/threonine-protein phosphatase alpha-2 isoform-like [K06269; EC 3.1.3.16]
  ppp1cab (111219951): serine/threonine-protein phosphatase alpha-2 isoform-like [K06269; EC 3.1.3.16]
  111225507: serine/threonine-protein phosphatase PP1-beta catalytic subunit-like [K06269; EC 3.1.3.16]
  111226896: serine/threonine-protein phosphatase PP1-beta catalytic subunit [K06269; EC 3.1.3.16]
  ppp1cc (111232070): serine/threonine-protein phosphatase PP1-gamma catalytic subunit [K06269; EC 3.1.3.16]
  111235970: serine/threonine-protein phosphatase PP1-beta catalytic subunit-like [K06269; EC 3.1.3.16]
  mtor (111227586): serine/threonine-protein kinase mTOR isoform X1 [K07203; EC 2.7.11.1]
  rptor (111217934): regulatory-associated protein of mTOR [K07204]
  chac2 (111220092): putative glutathione-specific gamma-glutamylcyclotransferase 2 [K07232; EC 4.3.2.7]
  111225503: glutathione-specific gamma-glutamylcyclotransferase 1-like [K07232; EC 4.3.2.7]
  chac1 (111239838): glutathione-specific gamma-glutamylcyclotransferase 1-like [K07232; EC 4.3.2.7]
  ddit4 (111220111): DNA damage-inducible transcript 4 protein [K08270]
  111235348: DNA-damage-inducible transcript 4 [K08270]
  111224855: GABA(A) receptor-associated protein [K08341]
  zgc:92606 (111230109): GABA(A) receptor-associated protein [K08341]
  gabarap (111233024): gamma-aminobutyric acid receptor-associated protein [K08341]
  gabarapl2 (111238835): GABA(A) receptor-associated protein [K08341]
  lonp1 (111240094): lon protease homolog, mitochondrial isoform X1 [K08675; EC 3.4.21.53]
  eif2ak3 (111226127): eukaryotic translation initiation factor 2-alpha kinase 3 [K08860; EC 2.7.11.1]
  atf3 (111231750): cyclic AMP-dependent transcription factor ATF-3 [K09032]
  atf5b (111238517): uncharacterized protein LOC111238517 [K09044]
  hspa5 (111239560): LOW QUALITY PROTEIN: 78 kDa glucose-regulated protein [K09490; EC 5.6.1.10]
  telo2 (111220002): telomere length regulation protein TEL2 homolog [K11137]
  akt1s1 (111217583): proline-rich AKT1 substrate 1 [K16184]
  eif2ak1 (111220222): eukaryotic translation initiation factor 2-alpha kinase 1 isoform X1 [K16194; EC 2.7.11.1]
  111220787: uncharacterized protein LOC111220787 [K16195; EC 2.7.11.1]
  111220788: LOW QUALITY PROTEIN: uncharacterized protein LOC111220788 [K16195; EC 2.7.11.1]
  eif2ak4 (111225274): eIF-2-alpha kinase GCN2 [K16196; EC 2.7.11.1]
  ppp1r15b (111219387): protein phosphatase 1 regulatory subunit 15B-like [K17558]
  111229669: protein phosphatase 1 regulatory subunit 15A-like [K17558]
  trib3 (111219382): tribbles homolog 3 [K19518]
  111223500: growth factor receptor-bound protein 10-like isoform X1 [K20064]
  si:dkeyp-97e7.9 (111221882): DEP domain-containing mTOR-interacting protein [K20402]
  deptor (111227677): DEP domain-containing mTOR-interacting protein isoform X1 [K20402]
  tti1 (111230686): TELO2-interacting protein 1 homolog [K20403]
  fgf21 (111219763): fibroblast growth factor 21 [K22429]
  chchd2 (111228051): coiled-coil-helix-coiled-coil-helix domain-containing protein 2 [K22758]
  chchd10 (111239859): coiled-coil-helix-coiled-coil-helix domain-containing protein 10 [K22759]
  oma1 (111226354): metalloendopeptidase OMA1, mitochondrial [K23010; EC 3.4.24.-]
